Pathway: Lipopolysaccharide biosynthesis - Tunicatimonas pelagia
KEGG pathway tpel00540
Organism: Tunicatimonas pelagia (Prokaryotes > Bacteria > Bacteroidota > Tunicatimonas)
The steps and any description are KEGG's general ones. This genome's genes are matched to them by orthology.
Class: Metabolism > Glycan biosynthesis and metabolism

Lipopolysaccharide (LPS) is the major component of the outer membrane of Gram-negative bacteria consisting of three domains: a hydrophobic anchor called lipid A, a non-repeating core oligosaccharide (OS) and a repetitive glycan polymer called O-antigen or O-polysaccharide (O-PS). The enzymes for the biosynthesis of lipid A are well conserved among Gram-negative bacterial species. The core OS connecting lipid A with O-antigen is divided into inner and outer parts. Five core types, K-12 and R1-R4, are identified in Escherichia coli, with the common inner part composed of Kdo (ketodeoxyoctulosonic acid) and Hep (heptose) residues and the outer part made of various sugar residues. O-antigen is the most variable part used for serotyping of pathogenic Escherichia coli, where about 170 types are known. All three domains are involved in toxicity, pathogenicity, antimicrobial resistance and other activities.

KDO2-lipid A biosynthesis, Raetz pathway, LpxL-LpxM type (module M00060, partly present):
(1) UDP-N-acetyl-alpha-D-glucosamine => UDP-3-O-(3-hydroxytetradecanoyl)-N-acetylglucosamine. (3R)-3-Hydroxytetradecanoyl-[acyl-carrier protein] + UDP-N-acetyl-alpha-D-glucosamine <=> Acyl-carrier protein + UDP-3-O-(3-hydroxytetradecanoyl)-N-acetylglucosamine (R04567, EC 2.3.1.129). Catalysed by UDP-N-acetylglucosamine acyltransferase: lpxA (P0M28_21015).
(2) UDP-3-O-(3-hydroxytetradecanoyl)-N-acetylglucosamine => UDP-3-O-(3-hydroxytetradecanoyl)-D-glucosamine. UDP-3-O-(3-hydroxytetradecanoyl)-N-acetylglucosamine + H2O <=> UDP-3-O-(3-hydroxytetradecanoyl)-D-glucosamine + Acetate (R04587, EC 3.5.1.108). Catalysed by UDP-3-O-[3-hydroxymyristoyl] N-acetylglucosamine deacetylase / 3-hydroxyacyl-[acyl-carrier-protein] dehydratase: P0M28_21020.
(3) UDP-3-O-(3-hydroxytetradecanoyl)-D-glucosamine => UDP-2,3-bis(3-hydroxytetradecanoyl)glucosamine. UDP-3-O-(3-hydroxytetradecanoyl)-D-glucosamine + (3R)-3-Hydroxytetradecanoyl-[acyl-carrier protein] <=> UDP-2,3-bis(3-hydroxytetradecanoyl)glucosamine + Acyl-carrier protein (R04550, EC 2.3.1.191). Catalysed by UDP-3-O-[3-hydroxymyristoyl] glucosamine N-acyltransferase: lpxD (P0M28_21025).
(4) UDP-2,3-bis(3-hydroxytetradecanoyl)glucosamine => Lipid X. UDP-2,3-bis(3-hydroxytetradecanoyl)glucosamine + H2O <=> UMP + Lipid X (R04549, EC 3.6.1.54). Catalysed by UDP-2,3-diacylglucosamine hydrolase: P0M28_23095.
(5) UDP-2,3-bis(3-hydroxytetradecanoyl)glucosamine + Lipid X => Lipid A disaccharide. UDP-2,3-bis(3-hydroxytetradecanoyl)glucosamine + Lipid X <=> UDP + Lipid A disaccharide (R04606, EC 2.4.1.182). Catalysed by lipid-A-disaccharide synthase: lpxB (P0M28_29680).
(6) Lipid A disaccharide => 2,3,2'3'-Tetrakis(3-hydroxytetradecanoyl)-D-glucosaminyl-1,6-beta-D-glucosamine 1,4'-bisphosphate. ATP + Lipid A disaccharide <=> ADP + 2,3,2'3'-Tetrakis(3-hydroxytetradecanoyl)-D-glucosaminyl-1,6-beta-D-glucosamine 1,4'-bisphosphate (R04657, EC 2.7.1.130). Catalysed by tetraacyldisaccharide 4'-kinase: lpxK (P0M28_20840).
(7) 2,3,2'3'-Tetrakis(3-hydroxytetradecanoyl)-D-glucosaminyl-1,6-beta-D-glucosamine 1,4'-bisphosphate => 3-Deoxy-D-manno-octulosonyl-lipid IV(A). 2,3,2'3'-Tetrakis(3-hydroxytetradecanoyl)-D-glucosaminyl-1,6-beta-D-glucosamine 1,4'-bisphosphate + CMP-3-deoxy-D-manno-octulosonate <=> 3-Deoxy-D-manno-octulosonyl-lipid IV(A) + CMP (R04658, EC 2.4.99.12). Catalysed by 3-deoxy-D-manno-octulosonic-acid transferase: P0M28_12755.
(8) 3-Deoxy-D-manno-octulosonyl-lipid IV(A) => KDO2-lipid IVA. 3-Deoxy-D-manno-octulosonyl-lipid IV(A) + CMP-3-deoxy-D-manno-octulosonate <=> KDO2-lipid IVA + CMP (R05074, EC 2.4.99.13). Catalysed by 3-deoxy-D-manno-octulosonic-acid transferase: P0M28_12755.
(9) KDO2-lipid IVA => Lauroyl-KDO2-lipid IV(A). Dodecanoyl-[acyl-carrier protein] + KDO2-lipid IVA <=> Lauroyl-KDO2-lipid IV(A) + Acyl-carrier protein (R05146, EC 2.3.1.241). Catalysed by Kdo2-lipid IVA lauroyltransferase/acyltransferase: P0M28_01025, P0M28_23195, P0M28_25615.
(10) Lauroyl-KDO2-lipid IV(A) => KDO2-lipid A. Reaction R05075. No gene is listed for this step.

Further reactions:
- Octadecanoyl-[acyl-carrier protein] + H. pylori KDO2-lipid IVA <=> Stearoyl-KDO2-lipid IVA + Acyl-carrier protein (R12193, EC 2.3.1.-). Catalysed by Kdo2-lipid IVA lauroyltransferase/acyltransferase: P0M28_01025, P0M28_23195, P0M28_25615.
- 3-Deoxy-D-manno-octulosonyl-lipid IV(A) + CMP-3-deoxy-D-manno-octulosonate <=> Di[3-deoxy-D-manno-octulosonyl]-lipid IV(A) + CMP (R06285, EC 2.4.99.13). Catalysed by 3-deoxy-D-manno-octulosonic-acid transferase: P0M28_12755.

Other genes on the map:
- P0M28_23185: glycosyltransferase family 9 protein [K02843; EC 2.4.99.24]
